Pathway: Carbon fixation pathways in prokaryotes - Idiomarina loihiensis GSL 199
KEGG pathway ili00720
Organism: Idiomarina loihiensis GSL 199 (Prokaryotes > Bacteria > other Gammaproteobacteria > Idiomarina)
Derived from the reference map by orthology, which does not show that the pathway is active here.
Class: Metabolism > Energy metabolism

## Reductive citrate cycle (Arnon-Buchanan cycle) (module M00173, partly present)
1. Acetyl-CoA => Pyruvate. Reaction R01196 or R10866. No gene is listed for this step.
2. Pyruvate => Phosphoenolpyruvate. ATP + Pyruvate + H2O <=> AMP + Phosphoenolpyruvate + Orthophosphate (R00199, EC 2.7.9.2). Catalysed by pyruvate, water dikinase: K734_06615.
3. Phosphoenolpyruvate => Oxaloacetate. Reaction R00345. No gene is listed for this step.
4. Oxaloacetate => (S)-Malate. (S)-Malate + NAD+ <=> Oxaloacetate + NADH + H+ (R00342, EC 1.1.1.37). Catalysed by malate dehydrogenase: K734_02360.
5. (S)-Malate <=> Fumarate. (S)-Malate <=> Fumarate + H2O (R01082, EC 4.2.1.2). Catalysed by fumarate hydratase, class I: K734_08590; fumarate hydratase, class II: fumC (K734_04710).
6. Fumarate <=> Succinate. Quinone + Succinate <=> Hydroquinone + Fumarate (R02164, EC 1.3.5.1). Catalysed by succinate dehydrogenase flavoprotein subunit: sdhA (K734_07570); succinate dehydrogenase iron-sulfur subunit: K734_07565; succinate dehydrogenase cytochrome b subunit: K734_07580; succinate dehydrogenase membrane anchor subunit: K734_07575.
7. Succinate => Succinyl-CoA. ATP + Succinate + CoA <=> ADP + Orthophosphate + Succinyl-CoA (R00405, EC 6.2.1.5). Catalysed by succinyl-CoA synthetase alpha subunit: K734_07545; succinyl-CoA synthetase beta subunit: K734_07550.
8. Succinyl-CoA => 2-Oxoglutarate. Reaction R01197. No gene is listed for this step.
9. 2-Oxoglutarate => Isocitrate. Isocitrate + NADP+ <=> 2-Oxoglutarate + CO2 + NADPH + H+ (R00267, EC 1.1.1.42). Catalysed by isocitrate dehydrogenase: K734_07200.
10. Isocitrate => cis-Aconitate. Isocitrate <=> cis-Aconitate + H2O (R01900, EC 4.2.1.3). Catalysed by aconitate hydratase 2 / 2-methylisocitrate dehydratase: K734_02340; aconitate hydratase A / 2-methylisocitrate dehydratase: K734_07710.
11. cis-Aconitate => Citrate. Citrate <=> cis-Aconitate + H2O (R01325, EC 4.2.1.3). Catalysed by aconitate hydratase 2 / 2-methylisocitrate dehydratase: K734_02340; aconitate hydratase A / 2-methylisocitrate dehydratase: K734_07710.
12. Citrate => (3S)-Citryl-CoA. Reaction R01322. No gene is listed for this step.
13. (3S)-Citryl-CoA => Oxaloacetate + Acetyl-CoA. Reaction R00354. No gene is listed for this step.

## Further reactions
  Acetyl-CoA => Malonyl-CoA. ATP + Acetyl-CoA + HCO3- <=> ADP + Orthophosphate + Malonyl-CoA (R00742, EC 6.4.1.2). Catalysed by acetyl-CoA carboxylase, biotin carboxylase subunit: K734_11510; acetyl-CoA carboxylase carboxyl transferase subunit alpha: K734_08505; acetyl-CoA carboxylase carboxyl transferase subunit beta: K734_05110; acetyl-CoA carboxylase biotin carboxyl carrier protein: K734_11505.
  Acetoacetyl-CoA => Acetyl-CoA. 2 Acetyl-CoA <=> CoA + Acetoacetyl-CoA (R00238, EC 2.3.1.9). Catalysed by acetyl-CoA C-acetyltransferase: K734_04380.
  10-Formyltetrahydrofolate => 5,10-Methenyltetrahydrofolate. 5,10-Methenyltetrahydrofolate + H2O <=> 10-Formyltetrahydrofolate + H+ (R01655, EC 3.5.4.9). Catalysed by methylenetetrahydrofolate dehydrogenase (NADP+) / methenyltetrahydrofolate cyclohydrolase: K734_05070.
  5,10-Methenyltetrahydrofolate => 5,10-Methylenetetrahydrofolate. 5,10-Methylenetetrahydrofolate + NADP+ <=> 5,10-Methenyltetrahydrofolate + NADPH (R01220, EC 1.5.1.5). Catalysed by methylenetetrahydrofolate dehydrogenase (NADP+) / methenyltetrahydrofolate cyclohydrolase: K734_05070.
  Acetate => Acetyl-CoA. ATP + Acetate + CoA <=> AMP + Diphosphate + Acetyl-CoA (R00235, EC 6.2.1.1). Catalysed by acetyl-CoA synthetase: K734_10105.
